1,4-dihydroxy-2-naphthoate biosynthesis I

Organism: Listeria monocytogenes 10403S
Source: 10403s_RastCyc 1.0.2.1
This pathway was predicted computationally in this organism.

Identifier: PWY-5837
Pathway class: 1,4-Dihydroxy-2-Naphthoate Biosynthesis
Linked pathways: chorismate -> chorismate biosynthesis I
Evidence: computational

Steps:
1. chorismate => isochorismate (EC 5.4.4.2; ISOCHORSYN-RXN)
   enzyme: Menaquinone-specific isochorismate synthase (EC 5.4.4.2), encoded by LMRG_01291
2. H+ + isochorismate + 2-oxoglutarate => 2-succinyl-5-enolpyruvyl-6-hydroxy-3-cyclohexene-1-carboxylate + CO2 (EC 2.2.1.9; 2.5.1.64-RXN)
   enzyme: 2-succinyl-6-hydroxy-2,4-cyclohexadiene-1- carboxylate synthase (EC 4.2.99.20), encoded by LMRG_01293
   enzyme: 2-succinyl-5-enolpyruvyl-6-hydroxy-3- cyclohexene-1-carboxylic-acid synthase (EC 2.2.1.9), encoded by LMRG_01292
3. 2-succinyl-5-enolpyruvyl-6-hydroxy-3-cyclohexene-1-carboxylate => (1R,6R)-6-hydroxy-2-succinylcyclohexa-2,4-diene-1-carboxylate + pyruvate (EC 4.2.99.20; RXN-9310)
   enzyme: 2-succinyl-6-hydroxy-2,4-cyclohexadiene-1- carboxylate synthase (EC 4.2.99.20), encoded by LMRG_01293
4. (1R,6R)-6-hydroxy-2-succinylcyclohexa-2,4-diene-1-carboxylate => 2-succinylbenzoate + H2O (EC 4.2.1.113; O-SUCCINYLBENZOATE-COA-SYN-RXN)
   enzyme: o-succinylbenzoate synthase, encoded by LMRG_01728; evidence: computational, PMID 15189570
5. ATP + 2-succinylbenzoate + coenzyme A => 4-(2'-carboxyphenyl)-4-oxobutyryl-CoA + AMP + diphosphate (EC 6.2.1.26; O-SUCCINYLBENZOATE-COA-LIG-RXN)
   enzyme: FIG000860: O-succinylbenzoic acid--CoA ligase (EC 6.2.1.26), encoded by LMRG_01295
   enzyme: O-succinylbenzoate-CoA synthase (EC 4.2.1.-), encoded by LMRG_01728
6. H+ + 4-(2'-carboxyphenyl)-4-oxobutyryl-CoA => 1,4-dihydroxy-2-naphthoyl-CoA + H2O (EC 4.1.3.36; NAPHTHOATE-SYN-RXN)
   enzyme: Naphthoate synthase (EC 4.1.3.36), encoded by LMRG_01294
7. 1,4-dihydroxy-2-naphthoyl-CoA + H2O => H+ + 1,4-dihydroxy-2-naphthoate + coenzyme A (EC 3.1.2.28; RXN-9311)
   no enzyme is linked to this step in the database

Genes (6): LMRG_01291, LMRG_01293, LMRG_01292, LMRG_01728, LMRG_01295, LMRG_01294
